# Protein translocation > chloroplast > thylakoid membrane Tat translocation system > component cpTatC

Organism: Citrus clementina
Source: MapMan bin assignment (PLAZA 5.0)

Genes assigned to this bin (1):
- LOC18053469 (sec-independent protein translocase protein TATC, chloroplastic)

Identifier: 23.1.6.1
Parent bin: Protein translocation > chloroplast > thylakoid membrane Tat translocation system
